CTP biosynthesis via de novo pathway in Chytriomyces confervae

Class: Pyrimidine metabolism. Proteins placed by automatic annotation (unreviewed entries).

Sub-pathway: CTP from UDP
Step 2 of 2: CTP synthase (glutamine hydrolyzing) (EC 6.3.4.2). Genes: CcCBS67573_g06901 (A0A507F1E0)
  UTP + L-glutamine + ATP + H2O = CTP + L-glutamate + ADP + phosphate + 2 H(+) [RHEA:26426]
